Lxn
Organism: Rattus norvegicus (translated from human by orthology)
Identifier: Q64361
Protein name: Latexin

Regulation collected from pathway and interaction resources:
A0A8I5ZW83 represses transcription of Lxn [TRRUST, DoRothEA confidence D; PMID 23364479]
A6ILF7 represses transcription of Lxn [TRRUST, DoRothEA confidence D; PMID 23364479]
Binding partners, no direction known: A6KN76 [HuRI, IntAct; PMID 25416956, 32296183]; Zkscan4 [HuRI, IntAct; PMID 25416956, 32296183]